A KEGG organism pathway
Organism: Kluyvera sp. CRP (Prokaryotes > Bacteria > Enterobacteria > Kluyvera)
Projected from a reference pathway through KEGG orthologs, so not all of it need apply to this organism.

Reactions
4-Maleylacetoacetate <=> 4-Fumarylacetoacetate (R03181, EC 5.2.1.2). Catalysed by maleylacetoacetate isomerase: maiA (K7B04_21450).
Acrylamide => Acrylic acid. Acrylic acid + Ammonia <=> Acrylamide + H2O (R05551, EC 3.5.1.4). Catalysed by amidase: K7B04_19215.
Phenylacetaldehyde => Phenylacetic acid. Phenylacetaldehyde + NAD+ + H2O <=> Phenylacetic acid + NADH + H+ (R02536, EC 1.2.1.39). Catalysed by phenylacetaldehyde dehydrogenase: K7B04_17060.
2-Phenylacetamide => Phenylacetic acid. 2-Phenylacetamide + H2O <=> Phenylacetic acid + Ammonia (R02540, EC 3.5.1.4). Catalysed by amidase: K7B04_19215.

Compounds on the reference map, across all species
Fumarate; Acetoacetate; (S)-Lactate; Acrylic acid; Homogentisate; 2-Hydroxy-2,4-pentadienoate; Phenylacetaldehyde; Lactoyl-CoA; Propenoyl-CoA; 4-Maleylacetoacetate; 4-Fumarylacetoacetate; Acrylamide; Acrylonitrile; 2-Phenylacetamide; 3-Hydroxyphenylacetate; 2-Hydroxyphenylacetate; Styrene; Styrene-cis-2,3-dihydrodiol; 3-Vinylcatechol; Phenylacetic acid; 2-Hydroxy-6-oxoocta-2,4,7-trienoate; Phenylacetonitrile; (Z)-Phenylacetaldehyde oxime; (S)-2-Phenyloxirane

This pathway is Styrene degradation - Kluyvera sp. CRP.
KEGG pathway klu00643
Class: Metabolism > Xenobiotics biodegradation and metabolism

Related pathways
Citrate cycle (TCA cycle); Phenylalanine metabolism; Benzoate degradation; Pyruvate metabolism; Propanoate metabolism; Ethylbenzene degradation
